# Phytohormone action > gibberellin > biosynthesis > ent-kaurene oxidase

Organism: Solanum lycopersicum
Source: MapMan bin assignment (MapMan store resource 539)

Genes assigned to this bin (3):
- GAME4 (GLYCOALKALOID METABOLISM 4)
- Solyc01g080900
- Solyc08g007050

Identifier: 11.6.1.3
Parent bin: Phytohormone action > gibberellin > biosynthesis
